Anaplerotic Reactions in Algoriphagus resistens NH1
Subsystem of EMBL GEMs Algoriphagus resistens NH1, a genome-scale metabolic model of Algoriphagus resistens NH1. It holds 5 reactions and 6 genes.
The model file names no subsystems; reactions are grouped by the subsystem or pathway that their identifiers have in BiGG, VMH, KEGG or MetaCyc, so a group may be only a fragment of its pathway.

- L-Malate + Nicotinamide adenine dinucleotide phosphate => CO2 + Nicotinamide adenine dinucleotide phosphate - reduced + Pyruvate in the cytosol. Malic enzyme (NADP) (EC 1.1.1.40), encoded by WP_057938700.1.
- H2O + Diphosphate => H+ + 2 Phosphate in the cytosol. Inorganic diphosphatase (EC 3.6.1.1), encoded by WP_057937272.1 or WP_057939708.1 or WP_057940479.1.
- H2O + Inorganic triphosphate => H+ + Phosphate + Diphosphate in the cytosol. Inorganic triphosphatase (EC 3.6.1.25), encoded by WP_057937272.1 or WP_057939708.1.
- CO2 + H2O + Phosphoenolpyruvate => H+ + Oxaloacetate + Phosphate in the cytosol. Phosphoenolpyruvate carboxylase (EC 4.1.1.31), encoded by WP_057935700.1.
- ATP + Oxaloacetate => ADP + CO2 + Phosphoenolpyruvate in the cytosol. Phosphoenolpyruvate carboxykinase (EC 4.1.1.49), encoded by WP_057936520.1.